Organism: Setaria italica
Source: MapMan bin assignment (PLAZA 5.0)

Genes assigned to this bin (1):
- Seita.3G184800

MapMan bin: Cellular respiration > oxidative phosphorylation > NADH dehydrogenase complex > module N (electron input) > component NQO2
Identifier: 2.4.1.1.2
Parent bin: Cellular respiration > oxidative phosphorylation > NADH dehydrogenase complex > module N (electron input)
